Vesicle trafficking > endocytic trafficking > ESCRT-mediated sorting > VPS4-VTA1 ESCRT-disassembly complex > regulatory component VTA1/LIP5
Oryza sativa Japonica Group, MapMan bin assignment (MapMan store resource 541)

Identifier: 22.3.1.4.2
Parent bin: Vesicle trafficking > endocytic trafficking > ESCRT-mediated sorting > VPS4-VTA1 ESCRT-disassembly complex

Genes assigned to this bin (1):
- LOC4340850 (protein HOMOLOG OF MAMMALIAN LYST-INTERACTING PROTEIN 5)
